# Inositol phosphate metabolism - Borreliella bissettii
KEGG pathway bbs00562
Organism: Borreliella bissettii (Prokaryotes > Bacteria > Spirochaetota > Borreliella)
Derived from the reference map by orthology, which does not show that the pathway is active here.
Only part of this genome's gene assignments is listed here.
Class: Metabolism > Carbohydrate metabolism

[Reactions]
  Glycerone phosphate => D-Glyceraldehyde 3-phosphate. D-Glyceraldehyde 3-phosphate <=> Glycerone phosphate (R01015, EC 5.3.1.1). Catalysed by triosephosphate isomerase (TIM): tpiA (BbiDN127_0054).
